MapMan bin: Chromatin organisation > post-translational histone modification > histone lysine methylation > AOD group histone demethylase activities > lysine-specific demethylase (LDL3)
Species: Vanilla planifolia
Database: MapMan bin assignment (PLAZA 5.0)
Identifier: 12.3.3.7.2
Parent bin: Chromatin organisation > post-translational histone modification > histone lysine methylation > AOD group histone demethylase activities

Genes assigned to this bin (1):
- HPP92_014427
